Phenylalanine, tyrosine and tryptophan biosynthesis - Mycolicibacterium aichiense
KEGG pathway maic00400
Organism: Mycolicibacterium aichiense (Prokaryotes > Bacteria > Actinomycetota > Mycolicibacterium)
Derived from the reference map by orthology, which does not show that the pathway is active here.
Class: Metabolism > Amino acid metabolism

## Shikimate pathway, phosphoenolpyruvate + erythrose-4P => chorismate (module M00022, complete in this genome)
(1) Phosphoenolpyruvate + D-Erythrose 4-phosphate => 2-Dehydro-3-deoxy-D-arabino-heptonate 7-phosphate. Phosphoenolpyruvate + D-Erythrose 4-phosphate + H2O <=> 2-Dehydro-3-deoxy-D-arabino-heptonate 7-phosphate + Orthophosphate (R01826, EC 2.5.1.54). Catalysed by 3-deoxy-7-phosphoheptulonate synthase: aroG (MAIC_33180).
(2) 2-Dehydro-3-deoxy-D-arabino-heptonate 7-phosphate => 3-Dehydroquinate. 2-Dehydro-3-deoxy-D-arabino-heptonate 7-phosphate <=> 3-Dehydroquinate + Orthophosphate (R03083, EC 4.2.3.4). Catalysed by 3-dehydroquinate synthase: aroB (MAIC_23170).
(3) 3-Dehydroquinate <=> 3-Dehydroshikimate. 3-Dehydroquinate <=> 3-Dehydroshikimate + H2O (R03084, EC 4.2.1.10). Catalysed by 3-dehydroquinate dehydratase II: aroQ (MAIC_23180).
(4) 3-Dehydroshikimate <=> Shikimate. Shikimate + NADP+ <=> 3-Dehydroshikimate + NADPH + H+ (R02413, EC 1.1.1.25). Catalysed by shikimate dehydrogenase: MAIC_10000.
(5) Shikimate => Shikimate 3-phosphate. ATP + Shikimate <=> ADP + Shikimate 3-phosphate (R02412, EC 2.7.1.71). Catalysed by shikimate kinase: aroK_1 (MAIC_23160).
(6) Shikimate 3-phosphate <=> 5-O-(1-Carboxyvinyl)-3-phosphoshikimate. Phosphoenolpyruvate + Shikimate 3-phosphate <=> Orthophosphate + 5-O-(1-Carboxyvinyl)-3-phosphoshikimate (R03460, EC 2.5.1.19). Catalysed by 3-phosphoshikimate 1-carboxyvinyltransferase: aroA (MAIC_13460).
(7) 5-O-(1-Carboxyvinyl)-3-phosphoshikimate => Chorismate. 5-O-(1-Carboxyvinyl)-3-phosphoshikimate <=> Chorismate + Orthophosphate (R01714, EC 4.2.3.5). Catalysed by chorismate synthase: aroC (MAIC_23150).

## Tryptophan biosynthesis, chorismate => tryptophan (module M00023, partly present)
(1) Chorismate => Anthranilate. Chorismate + Ammonia <=> Anthranilate + Pyruvate + H2O (R00985, EC 4.1.3.27). Catalysed by anthranilate synthase component I: trpE (MAIC_25200). Alternatively: Chorismate + L-Glutamine <=> Anthranilate + Pyruvate + L-Glutamate (R00986, EC 4.1.3.27). Catalysed by anthranilate synthase component I: trpE.
(2) Anthranilate <=> N-(5-Phospho-D-ribosyl)anthranilate. Reaction R01073. No gene is listed for this step.
(3) N-(5-Phospho-D-ribosyl)anthranilate <=> 1-(2-Carboxyphenylamino)-1-deoxy-D-ribulose 5-phosphate (R03509, EC 5.3.1.24). Catalysed by phosphoribosyl isomerase A: priA_2 (MAIC_25130).
(4) 1-(2-Carboxyphenylamino)-1-deoxy-D-ribulose 5-phosphate <=> Indoleglycerol phosphate. 1-(2-Carboxyphenylamino)-1-deoxy-D-ribulose 5-phosphate <=> Indoleglycerol phosphate + CO2 + H2O (R03508, EC 4.1.1.48). Catalysed by indole-3-glycerol phosphate synthase: trpC (MAIC_25220).
(5) Indoleglycerol phosphate <=> L-Tryptophan. L-Serine + Indoleglycerol phosphate <=> L-Tryptophan + D-Glyceraldehyde 3-phosphate + H2O (R02722, EC 4.2.1.20). Catalysed by tryptophan synthase alpha chain: trpA (MAIC_25240); tryptophan synthase beta chain: trpB (MAIC_25230).

## Phenylalanine biosynthesis, chorismate => phenylpyruvate => phenylalanine (module M00024, partly present)
(1) Chorismate <=> Prephenate (R01715, EC 5.4.99.5). Catalysed by chorismate mutase: MAIC_09390, MAIC_28750.
(2) Prephenate => Phenylpyruvate. Prephenate <=> Phenylpyruvate + H2O + CO2 (R01373, EC 4.2.1.51, 4.2.1.91). Catalysed by cyclohexadienyl dehydratase: pheC (MAIC_27780); prephenate dehydratase: pheA (MAIC_01870).
(3) Phenylpyruvate <=> L-Phenylalanine. L-Phenylalanine + 2-Oxoglutarate <=> Phenylpyruvate + L-Glutamate (R00694, EC 2.6.1.9). Catalysed by histidinol-phosphate aminotransferase: pat (MAIC_02480), hisC (MAIC_25100).

## Tyrosine biosynthesis, chorismate => HPP => tyrosine (module M00025, partly present)
(1) Chorismate <=> Prephenate. Reaction R01715 (MAIC_09390, MAIC_28750), as in step 1 of module M00024.
(2) Prephenate <=> 3-(4-Hydroxyphenyl)pyruvate. Prephenate + NAD+ <=> 3-(4-Hydroxyphenyl)pyruvate + CO2 + NADH + H+ (R01728, EC 1.3.1.12). Catalysed by prephenate dehydrogenase: MAIC_02850.
(3) 3-(4-Hydroxyphenyl)pyruvate <=> L-Tyrosine. L-Tyrosine + 2-Oxoglutarate <=> 3-(4-Hydroxyphenyl)pyruvate + L-Glutamate (R00734, EC 2.6.1.9). Catalysed by histidinol-phosphate aminotransferase: pat, hisC.

## Further reactions
* L-Arogenate => L-Phenylalanine. L-Arogenate <=> L-Phenylalanine + H2O + CO2 (R00691, EC 4.2.1.51, 4.2.1.91). Catalysed by cyclohexadienyl dehydratase: pheC; prephenate dehydratase: pheA.
* Indoleglycerol phosphate <=> Indole. Indoleglycerol phosphate <=> Indole + D-Glyceraldehyde 3-phosphate (R02340, EC 4.2.1.20). Catalysed by tryptophan synthase alpha chain: trpA; tryptophan synthase beta chain: trpB.
* Indole => L-Tryptophan. L-Serine + Indole <=> L-Tryptophan + H2O (R00674, EC 4.2.1.20). Catalysed by tryptophan synthase alpha chain: trpA; tryptophan synthase beta chain: trpB.

## Modules complete in this genome
* Shikimate pathway, phosphoenolpyruvate + erythrose-4P => chorismate (M00022)
